Protein biosynthesis > ribosome biogenesis > small ribosomal subunit (SSU) > SSU processome > pre-40S ribosomal subunit nuclear assembly > UtpA module > assembly factor (SWA1)
Davidia involucrata, MapMan bin assignment (PLAZA 5.0)

Identifier: 17.1.3.2.1.2.3
Parent bin: Protein biosynthesis > ribosome biogenesis > small ribosomal subunit (SSU) > SSU processome > pre-40S ribosomal subunit nuclear assembly > UtpA module

Genes assigned to this bin (1):
- Dinv11286
